Upstream protein: THBS1
Organism: Homo sapiens
Modification: phosphorylation
Evidence: text mining, prediction, high-throughput screens or automatic expansion of pathway diagrams; not curated as such by hand; the effect may be indirect
Protein name: Thrombospondin-1

Proteins and sites reported downstream:
- EGFR: Tyr869 [REACH; PMID 19129184]; Tyr1016 [REACH; PMID 19129184]; Tyr1069 [REACH; PMID 19129184]; Tyr1110 [REACH; PMID 19129184]; Tyr1197 [REACH; PMID 19129184]
- NOS3: Ser1177 [REACH; PMID 24418252]
- PTK2: Tyr397 [REACH, Sparser; PMID 26456697]